Peptidoglycan biosynthesis in Galliscardovia ingluviei

Class: Cell wall biogenesis. Proteins placed by automatic annotation (unreviewed entries).

Member: D-alanine--D-alanine ligase (EC 6.3.2.4). Genes: ddlA (GCM10007377_12570, A0A8J3AJQ3)
  2 D-alanine + ATP = D-alanyl-D-alanine + ADP + phosphate + H(+) [RHEA:11224]
Member: UDP-N-acetylmuramate dehydrogenase (EC 1.3.1.98). Genes: murB (GCM10007377_00010, A0A8J3AFH0)
  UDP-N-acetyl-alpha-D-muramate + NADP(+) = UDP-N-acetyl-3-O-(1-carboxyvinyl)-alpha-D-glucosamine + NADPH + H(+) [RHEA:12248]
Member: glutamate racemase (EC 5.1.1.3). Genes: murI (GCM10007377_07280, A0A8J3EY11)
  L-glutamate = D-glutamate [RHEA:12813]
Member: UDP-N-acetylmuramoyl-L-alanine--D-glutamate ligase (EC 6.3.2.9). Genes: murD (GCM10007377_04110, A0A8J3AMH5)
  UDP-N-acetyl-alpha-D-muramoyl-L-alanine + D-glutamate + ATP = UDP-N-acetyl-alpha-D-muramoyl-L-alanyl-D-glutamate + ADP + phosphate + H(+) [RHEA:16429]
Member: UDP-N-acetylglucosamine 1-carboxyvinyltransferase (EC 2.5.1.7). Genes: murA (GCM10007377_10050, A0A8J3AP63)
  phosphoenolpyruvate + UDP-N-acetyl-alpha-D-glucosamine = UDP-N-acetyl-3-O-(1-carboxyvinyl)-alpha-D-glucosamine + phosphate [RHEA:18681]
Member: UDP-N-acetylmuramate--L-alanine ligase (EC 6.3.2.8). Genes: murC (GCM10007377_04140, A0A8J3AHS6)
  UDP-N-acetyl-alpha-D-muramate + L-alanine + ATP = UDP-N-acetyl-alpha-D-muramoyl-L-alanine + ADP + phosphate + H(+) [RHEA:23372]
Member: UDP-N-acetylmuramoyl-tripeptide--D-alanyl-D-alanine ligase (EC 6.3.2.10). Genes: murF (GCM10007377_04090, A0A8J3AFR2)
  D-alanyl-D-alanine + UDP-N-acetyl-alpha-D-muramoyl-L-alanyl-gamma-D-glutamyl-meso-2,6-diaminopimelate + ATP = UDP-N-acetyl-alpha-D-muramoyl-L-alanyl-gamma-D-glutamyl-meso-2,6-diaminopimeloyl-D-alanyl-D-alanine + ADP + phosphate + H(+) [RHEA:28374]
Member: phospho-N-acetylmuramoyl-pentapeptide-transferase (EC 2.7.8.13). Genes: mraY (GCM10007377_04100, A0A8J3EY87)
  UDP-N-acetyl-alpha-D-muramoyl-L-alanyl-gamma-D-glutamyl-meso-2,6-diaminopimeloyl-D-alanyl-D-alanine + di-trans,octa-cis-undecaprenyl phosphate = di-trans,octa-cis-undecaprenyl diphospho-N-acetyl-alpha-D-muramoyl-L-alanyl-D-glutamyl-meso-2,6-diaminopimeloyl-D-alanyl-D-alanine + UMP [RHEA:28386]
Member: undecaprenyldiphospho-muramoylpentapeptide beta-N-acetylglucosaminyltransferase (EC 2.4.1.227). Genes: murG (GCM10007377_04130, A0A8J3EXE3)
  di-trans,octa-cis-undecaprenyl diphospho-N-acetyl-alpha-D-muramoyl-L-alanyl-D-glutamyl-meso-2,6-diaminopimeloyl-D-alanyl-D-alanine + UDP-N-acetyl-alpha-D-glucosamine = di-trans,octa-cis-undecaprenyl diphospho-[N-acetyl-alpha-D-glucosaminyl-(1->4)]-N-acetyl-alpha-D-muramoyl-L-alanyl-D-glutamyl-meso-2,6-diaminopimeloyl-D-alanyl-D-alanine + UDP + H(+) [RHEA:31227]
Member: lipid II isoglutaminyl synthase (glutamine-hydrolyzing) (EC 6.3.5.13); glutaminase (EC 3.5.1.2). Genes: gatD (GCM10007377_13200, A0A8J3AJJ8)
  beta-D-GlcNAc-(1->4)-Mur2Ac(oyl-L-Ala-gamma-D-Glu-L-Lys-D-Ala-D-Ala)-di-trans,octa-cis-undecaprenyl diphosphate + L-glutamine + ATP + H2O = beta-D-GlcNAc-(1->4)-Mur2Ac(oyl-L-Ala-D-isoglutaminyl-L-Lys-D-Ala-D-Ala)-di-trans,octa-cis-undecaprenyl diphosphate + L-glutamate + ADP + phosphate + H(+) [RHEA:57928]
  L-glutamine + H2O = L-glutamate + NH4(+) [RHEA:15889]
Member: lipid II isoglutaminyl synthase (glutamine-hydrolyzing) (EC 6.3.5.13). Genes: murT (GCM10007377_13210, A0A8J3EZX8)
  beta-D-GlcNAc-(1->4)-Mur2Ac(oyl-L-Ala-gamma-D-Glu-L-Lys-D-Ala-D-Ala)-di-trans,octa-cis-undecaprenyl diphosphate + L-glutamine + ATP + H2O = beta-D-GlcNAc-(1->4)-Mur2Ac(oyl-L-Ala-D-isoglutaminyl-L-Lys-D-Ala-D-Ala)-di-trans,octa-cis-undecaprenyl diphosphate + L-glutamate + ADP + phosphate + H(+) [RHEA:57928]
  beta-D-GlcNAc-(1->4)-Mur2Ac(oyl-L-Ala-gamma-D-Glu-L-Lys-D-Ala-D-Ala)-di-trans,octa-cis-undecaprenyl diphosphate + ATP = beta-D-GlcNAc-(1->4)-Mur2Ac(oyl-L-Ala-gamma-D-O-P-Glu-L-Lys-D-Ala-D-Ala)-di-trans,octa-cis-undecaprenyl diphosphate + ADP [RHEA:59488]
  beta-D-GlcNAc-(1->4)-Mur2Ac(oyl-L-Ala-gamma-D-O-P-Glu-L-Lys-D-Ala-D-Ala)-di-trans,octa-cis-undecaprenyl diphosphate + NH4(+) = beta-D-GlcNAc-(1->4)-Mur2Ac(oyl-L-Ala-D-isoglutaminyl-L-Lys-D-Ala-D-Ala)-di-trans,octa-cis-undecaprenyl diphosphate + phosphate + H(+) [RHEA:57932]
Other members. Genes: GCM10007377_09510 (A0A8J3AIN4)
